Chlorella Ohadii GEM (fayazsoleymani/c_ohadii_GEM): heterolactic fermentation
Organism: Chlorella ohadii
8 reactions and 16 genes.

1. glyceraldehyde-3-phosphate dehydrogenase;NAD-dependent glyceraldehyde-3-phosphate dehydrogenase;glyceraldehyde 3-phosphate dehydrogenase;NAD+-dependent glyceraldehyde-3-phosphate dehydrogenase (GAPOXNPHOSPHN-RXN), EC 1.2.1.12
   NAD+ + phosphate + D-glyceraldehyde 3-phosphate → 3-phospho-D-glyceroyl phosphate + NADH + H+  (cytoplasm)
   Genes: KAI7835402.1 or KAI7839438.1 or KAI7837751.1 or KAI7835403.1
   KEGG R01061

2. phosphoglycerate kinase;3-phosphoglycerate kinase (PHOSGLYPHOS-RXN), EC 2.7.2.3
   ATP + 3-phospho-D-glycerate → 3-phospho-D-glyceroyl phosphate + ADP  (chloroplast)
   Genes: KAI7844575.1 or KAI7841103.1
   KEGG R01512

3. 6-phosphogluconolactonase (6PGLUCONOLACT-RXN), EC 3.1.1.31
   H2O + 6-phospho D-glucono-1,5-lactone → H+ + D-gluconate 6-phosphate  (chloroplast)
   Genes: KAI7837306.1
   KEGG R02035

4. D-lactate dehydrogenase (DLACTDEHYDROGNAD-RXN), EC 1.1.1.28
   NADH + H+ + pyruvate → (R)-lactate + NAD+  (cytoplasm)
   Genes: KAI7837215.1 or KAI7837592.1 or KAI7839859.1
   KEGG R00704

5. ribulose-phosphate 3-epimerase;ribulose phosphate 3-epimerase;pentose-5-phosphate 3-epimerase (RIBULP3EPIM-RXN), EC 5.1.3.1
   D-xylulose 5-phosphate → D-ribulose 5-phosphate  (chloroplast)
   Genes: KAI7843112.1 and KAI7845266.1
   KEGG R01529

6. phosphoglycerate enolase;phosphopyruvate hydratase (2PGADEHYDRAT-RXN), EC 4.2.1.11
   phosphoenolpyruvate + H2O → 2-phospho-D-glycerate  (cytoplasm)
   Genes: KAI7836164.1
   KEGG R00658

7. acylating aldehyde dehydrogenase;acetaldehyde dehydrogenase;acetaldehyde dehydrogenase (acetylating);acetaldehyde dehydrogenase (acylating) (ACETALD-DEHYDROG-RXN), EC 1.2.1.10
   CoA + NAD+ + Acetaldehyde → acetyl-CoA + NADH + H+  (cytoplasm)
   Genes: KAI7843832.1
   KEGG R00228 Closed in the default model.

8. glucose-6-phosphate isomerase;phosphoglucose isomerase;phosphohexose isomerase;glucose 6-phosphate isomerase;Glucose-6-phosphate isomerase (PGLUCISOM-RXN), EC 5.3.1.9
   D-glucopyranose-6-phosphate → 6-O-phosphonato-beta-D-fructofuranose  (cytoplasm)
   Genes: KAI7835527.1 and KAI7837397.1
   KEGG R00771 Closed in the default model.

Genes: KAI7835402.1, KAI7839438.1, KAI7837751.1, KAI7835403.1, KAI7844575.1, KAI7841103.1, KAI7837306.1, KAI7837215.1, KAI7837592.1, KAI7839859.1, KAI7843112.1, KAI7845266.1, KAI7836164.1, KAI7843832.1, KAI7835527.1, KAI7837397.1